Organism: Pirellula staleyi DSM 6068, genome GCF_000025185.1 (Planctomycetota); 1 of 7 orthologous groups of one pathway present.

- DotG, Type IVB secretion/DNA transfer system protein DotG/IcmE, contains pentapeptide repeats (COG1357): PSTA_RS13100 (WP_012911592.1, 338 aa)
Not found in this genome: DotC (COG6034), DotD (COG6035), DotE (COG6036), DotF (COG6037), DotH (COG6038), DotN (COG6039)

Pathway or system: Type IVB secretion/DNA transfer system.
